Organism: Rattus norvegicus (translated from human by orthology)
Evidence: text mining, prediction, high-throughput screens or automatic expansion of pathway diagrams; not curated as such by hand

Text-mined or predicted regulation:
1. Tp53 (Cellular tumor antigen p53) regulates transcription of [this gene product] [PAZAR, DoRothEA confidence D; PMID 21394211]
2. Transcription factors without a cited paper, each regulates transcription of [this gene product]: A0A8I5ZMQ8, Hnf4a [PAZAR, DoRothEA confidence D]; A6IXY6 [ReMap, DoRothEA confidence D]

Target: Fcamr
Identifier: A0A8I6AQN7